A KEGG organism pathway
Organism: Streptomyces hawaiiensis (Prokaryotes > Bacteria > Actinomycetota > Streptomyces)
Derived from the reference map by orthology, which does not show that the pathway is active here.
Only part of this genome's gene assignments is listed here.

## Reactions
- L-4-Hydroxyphenylglycine + L-Arginine + L-Serine => Nocardicin G. 5 ATP + 3 L-4-Hydroxyphenylglycine + L-Arginine + L-Serine + H2O <=> 5 AMP + 5 Diphosphate + Nocardicin G + L-4-Hydroxyphenylglycyl-L-arginine (R10880). Catalysed by MbtH protein: CEB94_01435, CEB94_22245, CEB94_33350, CEB94_36205.
- L-Aspartate => 4-Phospho-L-aspartate. ATP + L-Aspartate <=> ADP + 4-Phospho-L-aspartate (R00480, EC 2.7.2.4). Catalysed by aspartate kinase: CEB94_22150.

Name of this pathway: Monobactam biosynthesis - Streptomyces hawaiiensis
KEGG pathway shaw00261
Class: Metabolism > Biosynthesis of other secondary metabolites

Monobactams are beta-lactam antibiotics containing a monocyclic beta-lactam nucleus, which is structurally different from penicillin and cephalosporin core structures with another fused ring. This diagram shows biosynthesis of nocardicin A, a naturally occurring monobactam, via the pentapeptide formed by condensation of L-4-hydroxyphenylglycine (L-pHPG), L-arginine and L-serine. Other naturally occurring monobactams are also shown but the biosynthetic pathway is not yet fully characterized. Sulfazecin and other 3-aminomonobactamic acid derivatives are derived from serine or threonine, and tabtoxinine-beta-lactam is a phytotoxin. Aztreonam, a synthetic monobactam originally isolated as SQ 26,180 from Chromobacterium violaceum, is the first clinically used monobactam.
